Valine, leucine and isoleucine biosynthesis in Natrialba magadii ATCC 43099
Subsystem of KBase model GCF_000025625.1, a genome-scale metabolic model of Natrialba magadii ATCC 43099. It holds 9 reactions and 8 genes.
The model file names no subsystems; reactions are grouped by the subsystem or pathway that their identifiers have in BiGG, VMH, KEGG or MetaCyc, so a group may be only a fragment of its pathway.

reaction | equation | compartment | EC | gene rule | PMID
rxn00902_c0: acetyl-CoA:3-methyl-2-oxobutanoate C-acetyltransferase (thioester-hydrolysing, carboxymethyl-forming) | H2O + Acetyl-CoA + 3-Methyl-2-oxobutanoate → CoA + H+ + 2-Isopropylmalate | cytosol | 2.3.3.13, 4.1.3.12 | NMAG_RS02220 and NMAG_RS04325 | -
rxn02789_c0: 2-Isopropylmalate hydro-lyase | 2-Isopropylmalate ⇌ H2O + 2-Isopropylmaleate | cytosol | 4.2.1.33 | leuD or leuC or (leuD and leuC) | -
rxn02811_c0: 3-Isopropylmalate hydro-lyase | 3-Isopropylmalate ⇌ H2O + 2-Isopropylmaleate | cytosol | 4.2.1.33 | leuD or leuC or (leuD and leuC) | -
rxn03436_c0: (S)-2-Aceto-2-hydroxybutanoate:NADP+ oxidoreductase (isomerizing) | 2-Aceto-2-hydroxybutanoate ⇌ (R)-3-Hydroxy-3-methyl-2-oxopentanoate | cytosol | 1.1.1.86, 5.4.99.3 | ilvC | -
rxn03435_c0: (R)-2,3-Dihydroxy-3-methylpentanoate:NADP+ oxidoreductase (isomerizing) | NADP + 2,3-Dihydroxy-3-methylvalerate ⇌ NADPH + H+ + (R)-3-Hydroxy-3-methyl-2-oxopentanoate | cytosol | 1.1.1.86 | ilvC | -
rxn03062_c0: 3-Isopropylmalate:NAD+ oxidoreductase | NAD + 3-Isopropylmalate ⇌ NADH + H+ + 2-isopropyl-3-oxosuccinate | cytosol | 1.1.1.85 | NMAG_RS04285 | -
rxn01573_c0: L-Isoleucine:NAD+ oxidoreductase(deaminating) | H2O + NAD + L-Isoleucine ⇌ NADH + NH3 + H+ + 3MOP | cytosol | 1.4.1.9 | NMAG_RS14460 | -
rxn03437_c0: (R)-2,3-Dihydroxy-3-methylpentanoate hydro-lyase | 2,3-Dihydroxy-3-methylvalerate → H2O + 3MOP | cytosol | 4.2.1.9 | ilvD | -
rxn03068_c0: (R)-2,3-Dihydroxy-3-methylbutanoate:NADP+ oxidoreductase (isomerizing) | NADP + 2,3-Dihydroxy-isovalerate ⇌ NADPH + H+ + 2-Oxo-3-hydroxyisovalerate | cytosol | 1.1.1.86 | ilvC | -